Organism: Mus musculus
Source: Rat Genome Database disease ontology annotations
Evidence codes: ISO sequence orthology

Genes annotated directly (1):
- Prdm13 (PR domain containing 13): ISO from OMIM; ISO from ClinVar PMID:25741868

Disease: pontocerebellar hypoplasia type 17
A severe autosomal recessive developmental disorder characterized by neonatal hypotonia, severe feeding difficulties, and respiratory insufficiency. Caused by homozygous mutation in the PRDM13 gene on chromosome 6q16.
Identifier: DOID:9002530
Synonyms: PCH17; PONTOCEREBELLAR HYPOPLASIA, IIA 17
Parent terms: is a pontocerebellar hypoplasia
